MapMan bin: DNA damage response > homologous recombination repair (HR) > Smc5-Smc6 complex > NSE5-NSE6 subcomplex > component NSE6/SNI1
Species: Oryza sativa Kitaake
Database: MapMan bin assignment (PLAZA 5.0)
Identifier: 14.3.6.3.2
Parent bin: DNA damage response > homologous recombination repair (HR) > Smc5-Smc6 complex > NSE5-NSE6 subcomplex

Genes assigned to this bin (1):
- OsKitaake02g140700
